L-isoleucine biosynthesis in Microthyrium microscopicum

Class: Amino-acid biosynthesis. Proteins placed by automatic annotation (unreviewed entries).

Sub-pathway: 2-oxobutanoate from L-threonine
Step 1 of 1: threonine ammonia-lyase (EC 4.3.1.19). Genes: BT63DRAFT_392546 (A0A6A6TYJ2)
  L-threonine = 2-oxobutanoate + NH4(+) [RHEA:22108]

Sub-pathway: L-isoleucine from 2-oxobutanoate
Step 1 of 4: acetolactate synthase (EC 2.2.1.6). Genes: BT63DRAFT_75383 (A0A6A6U0C7)
  2 pyruvate + H(+) = (2S)-2-acetolactate + CO2 [RHEA:25249]
Step 2 of 4: ketol-acid reductoisomerase (NADP(+)) (EC 1.1.1.86); ketol-acid reductoisomerase [NAD(P)(+)] (EC 1.1.1.383). Genes: BT63DRAFT_431142 (A0A6A6USI6)
  (2R)-2,3-dihydroxy-3-methylbutanoate + NADP(+) = (2S)-2-acetolactate + NADPH + H(+) [RHEA:22068]
  (2R,3R)-2,3-dihydroxy-3-methylpentanoate + NADP(+) = (S)-2-ethyl-2-hydroxy-3-oxobutanoate + NADPH + H(+) [RHEA:13493]
Step 3 of 4: dihydroxy-acid dehydratase (EC 4.2.1.9). Genes: BT63DRAFT_413641 (A0A6A6UCT9), BT63DRAFT_382125 (A0A6A6USM3)
  (2R)-2,3-dihydroxy-3-methylbutanoate = 3-methyl-2-oxobutanoate + H2O [RHEA:24809]
  (2R,3R)-2,3-dihydroxy-3-methylpentanoate = (S)-3-methyl-2-oxopentanoate + H2O [RHEA:27694]

Not placed at a step:
Other members. Genes: BT63DRAFT_377928 (A0A6A6U164)
